UDP-L-arabinose biosynthesis and transport

Organism: Chenopodium quinoa
Source: Plant Reactome R-CQI-1119574; GO: UDP-L-arabinose biosynthetic process (GO:0033358)

Inferred computationally, by protein orthology, from the curated rice pathway; names of forms and residue numbers follow that pathway's proteins.

Parent pathway: Carbohydrate metabolism

Steps, following the curated links (steps without a link are placed after those that make their inputs):

Step 1. UDP-glucose + 2 NAD+ + H2O -->UDP-glucuronate + 2 NADH + 2 H+
Inputs: UDP-Glc + 2 NAD+ + H2O
Outputs: UDP-GlcA + 2 H+ + 2 NADH
Takes place in: cytosol
Catalysed by: Homologues of UGD1, UDP-glucose 6-dehydrogenase activity (EC 1.1.1.22)
Where:
  UDP-Glc = UDP-alpha-D-glucose(2-)
  UDP-GlcA = UDP-alpha-D-glucuronate(3-)
  Homologues of UGD1 = any of LOC110700674, LOC110726369, LOC110735086, LOC110686138

Step 2. Transport of UDP-glucuronate from cyt to golgi lumen
Inputs: UDP-GlcA [cytosol]
Outputs: UDP-GlcA [Golgi lumen]
Catalysed by: Homologues of UUAT1 [Golgi membrane], UDP-glucuronate transmembrane transporter activity
Where:
  Homologues of UUAT1 = any of LOC110688332, LOC110683394, LOC110699216

Step 3. UDP-D-glucuronate + H+ -->UDP-D-xylose + CO2
Inputs: H+ + UDP-GlcA
Outputs: UDP-Xyl + CO2
Takes place in: Golgi lumen
Catalysed by: Homologues of UXS, UDP-D-apiose synthase activity
Where:
  UDP-Xyl = UDP-alpha-D-xylose(2-)
  Homologues of UXS = any of LOC110731808, LOC110699635

Step 4. L-arabinose-->beta-L-arabinose 1-phosphate
Inputs: L-arabinose + ATP
Outputs: beta-L-arabinose 1-phosphate + ADP
Takes place in: cytosol
Catalysed by: L-arabinokinase, L-arabinokinase activity (EC 2.7.1.46)
Where:
  L-arabinose = L-arabinopyranose
  L-arabinokinase = any of LOC110696282, LOC110710456
Next: step 5

Step 5. beta-L-arabinose 1-phosphate+UTP->UDP-L-arabinose+diphosphate
Inputs: UTP + beta-L-arabinose 1-phosphate + H+
Outputs: PPi + UDP-beta-L-arabinopyranose
Takes place in: cytosol
Catalysed by: Homologues of USP, L-arabinokinase activity (EC 2.7.1.46)
Where:
  Homologues of USP = any of AUR62013440, LOC110685928

Step 6. UDP-arabinofuranose->UDP-L-arabinose
Inputs: UDP-beta-L-arabinofuranose
Outputs: UDP-beta-L-arabinopyranose
Takes place in: cytosol
Catalysed by: UAM [Golgi membrane], UDP-arabinopyranose mutase activity (EC 5.4.99.30)
Where:
  UAM = complex of Homologues of UAM1/RGP1, Homologues of UAM2/RGP2, Ghost homologue of UAM3/RGP3
  Homologues of UAM1/RGP1 = any of LOC110722223, LOC110705783
  Homologues of UAM2/RGP2 = any of LOC110736473, LOC110701155

Step 7. UDP-L-arabinopyranose->UDP-Xyl
Inputs: UDP-beta-L-arabinopyranose
Outputs: UDP-Xyl
Takes place in: Golgi lumen
Catalysed by: LOC110739883 [Golgi membrane], UDP-arabinose 4-epimerase activity (EC 5.1.3.5)

Step 8. UDP-Xyl->UDP-L-arabinopyranose
Inputs: UDP-Xyl
Outputs: UDP-beta-L-arabinopyranose
Takes place in: Golgi lumen

Step 9. UDP-L-arabinose--->UDP-arabinofuranose
Inputs: UDP-beta-L-arabinopyranose
Outputs: UDP-beta-L-arabinofuranose
Takes place in: cytosol

Step 10. transport of UDP-AraF from cyt to Golgi
Inputs: UDP-beta-L-arabinofuranose [cytosol]
Outputs: UDP-beta-L-arabinofuranose [Golgi lumen]
Catalysed by: UAfT [Golgi membrane], arabinose transmembrane transporter activity
Where:
  UAfT = any of Homologues of UAfT-1, Homologues of UAfT-3
  Homologues of UAfT-1 = any of LOC110725651, AUR62002618, AUR62030632, LOC110687621
  Homologues of UAfT-3 = any of LOC110725651, AUR62030632, LOC110687621

Genes (22): AUR62002618, AUR62013440, AUR62030632, LOC110683394, LOC110685928, LOC110686138, LOC110687621, LOC110688332, LOC110696282, LOC110699216, LOC110699635, LOC110700674, LOC110701155, LOC110705783, LOC110710456, LOC110722223, LOC110725651, LOC110726369, LOC110731808, LOC110735086, LOC110736473, LOC110739883